Polypeptide chain elongation in Pontixanthobacter aquaemixtae

Class: Protein biosynthesis. Proteins placed by automatic annotation (unreviewed entries).

Other members. Genes: efp (GRI41_04675, A0A844ZTH1)
